Pantothenate/CoA biosynthesis in Elizabethkingia anophelis NUHP1

Genome GCF_000495935.2 (Bacteroidota); 8 of 13 orthologous groups present.

- PanB, Ketopantoate hydroxymethyltransferase (COG0413; EC 2.1.2.11): BD94_RS19065 (WP_024563960.1, 271 aa)
  (6R)-5,10-methylene-5,6,7,8-tetrahydrofolate + 3-methyl-2-oxobutanoate + H2O = 2-dehydropantoate + (6S)-5,6,7,8-tetrahydrofolate
- PanE, Ketopantoate reductase (COG1893; EC 1.1.1.169): BD94_RS17365 (WP_024566362.1, 314 aa)
  (R)-pantoate + NADP(+) = 2-dehydropantoate + NADPH + H(+)
- PanD, Aspartate 1-decarboxylase (COG0853; EC 4.1.1.11): BD94_RS02255 (WP_009085848.1, 116 aa)
  L-aspartate + H(+) = beta-alanine + CO2
- GadA, Aspartate 1-decarboxylase (COG0076; EC 4.1.1.11): BD94_RS11335 (WP_024564166.1, 510 aa)
  L-aspartate + H(+) = beta-alanine + CO2
- PanC, Pantothenate synthetase (pantoate--beta-alanine ligase, AMP-forming) (COG0414; EC 6.3.2.1): BD94_RS16030 (WP_024565917.1, 280 aa)
  (R)-pantoate + beta-alanine + ATP = (R)-pantothenate + AMP + diphosphate + H(+)
- CoaBC, Phosphopantothenoylcysteine synthetase (COG0452; EC 4.1.1.36;EC 6.3.2.5): BD94_RS19300 (WP_024563933.1, 403 aa)
  N-[(R)-4-phosphopantothenoyl]-L-cysteine + H(+) = (R)-4'-phosphopantetheine + CO2; (R)-4'-phosphopantothenate + L-cysteine + CTP = N-[(R)-4-phosphopantothenoyl]-L-cysteine + CMP + diphosphate + H(+)
- CoaD, Phosphopantetheine adenylyltransferase (COG0669; EC 2.7.7.3): BD94_RS16675 (WP_009086358.1, 152 aa)
  (R)-4'-phosphopantetheine + ATP + H(+) = 3'-dephospho-CoA + diphosphate
- CoaE, Dephospho-CoA kinase (COG0237; EC 2.7.1.24): BD94_RS01615 (WP_024564751.1, 200 aa)
  3'-dephospho-CoA + ATP = ADP + CoA + H(+)
Not found in this genome: aPPS (COG1701), CoaA (COG1072), PanK (COG5146), PoK (COG1829), CAB4 (COG1019)
